L-homocysteine biosynthesis in Tepidimonas charontis

Class: Amino-acid biosynthesis. Proteins placed by automatic annotation (unreviewed entries).

Sub-pathway: L-homocysteine from S-adenosyl-L-homocysteine
Step 1 of 1: adenosylhomocysteinase (EC 3.13.2.1). Genes: ahcY (Tchar_01467, A0A554XF25)
  S-adenosyl-L-homocysteine + H2O = L-homocysteine + adenosine [RHEA:21708]
